Cysteine biosynthesis in Chenggangzhangella methanolivorans CHL1

Genome GCF_019797865.1 (Alphaproteobacteria); 4 of 8 orthologous groups present.

- CysH, Phosphoadenylyl sulfate (PAPS) reductase (COG0175; EC 1.8.4.8): K6K41_RS02415 (WP_128778785.1, 278 aa), K6K41_RS09010 (WP_261404754.1, 254 aa), K6K41_RS12665 (WP_261405326.1, 302 aa), K6K41_RS24155 (WP_261402607.1, 307 aa)
- CysI, Sulfite reductase beta subunit (hemoprotein) (COG0155; EC 1.8.1.2): K6K41_RS09005 (WP_261404753.1, 553 aa), K6K41_RS17905 (WP_261401640.1, 601 aa), K6K41_RS27280 (WP_261403132.1, 446 aa)
- CysE, Serine acetyltransferase (COG1045; EC 2.3.1.30): K6K41_RS24540 (WP_261402676.1, 274 aa)
- CysK, Cysteine synthase (COG0031; EC 2.5.1.47): K6K41_RS20175 (WP_261401988.1, 398 aa)
Not found in this genome: CysN (COG2895), MET3 (COG2046), CysC (COG0529), CysJ (COG0369)
